Thymidylate biosynthesis in Candidate division SR1 bacterium Aalborg AAW-1

Genome GCA_001007975.1 (Other_Bacteria); 2 of 7 orthologous groups present.

- ThyA, Thymidylate synthase (COG0207; EC 2.1.1.45): XF24_00973 (AKH33296.1, 264 aa), XF24_01007 (AKH33330.1, 288 aa)
  dUMP + (6R)-5,10-methylene-5,6,7,8-tetrahydrofolate = 7,8-dihydrofolate + dTMP
- Tmk, Thymidylate kinase (COG0125; EC 2.7.4.9): XF24_01009 (AKH33332.1, 207 aa)
  dTMP + ATP = dTDP + ADP
Not found in this genome: NrdD (COG1328), Dcd (COG0717), Dut (COG0756), Dut2 (COG4508), ThyX (COG1351)
